MapMan bin: Protein translocation > chloroplast > thylakoid membrane SRP insertion system > SRP receptor protein (cpFtsY)
Species: Marchantia polymorpha
Database: MapMan bin assignment (PLAZA 5.0)
Identifier: 23.1.7.4
Parent bin: Protein translocation > chloroplast > thylakoid membrane SRP insertion system

Genes assigned to this bin (1):
- Mapoly0097s0055
